MapMan bin: Cellular respiration > oxidative phosphorylation > NADH dehydrogenase complex > assembly > assembly factor *(NDUFAF2)
Species: Solanum tuberosum
Database: MapMan bin assignment (Mercator4 v7, UniTato)
Identifier: 2.4.1.5.3
Parent bin: Cellular respiration > oxidative phosphorylation > NADH dehydrogenase complex > assembly

Genes assigned to this bin (1):
- Soltu.DM.07G026320
